One subsystem of AGORA2 Eggerthella lenta CC82BHI2, a genome-scale metabolic model of Eggerthella lenta CC82BHI2, version 2.01: 149 reactions and 52 genes (part 2 of 2).

reaction | equation | compartment | EC | gene rule | PMID
isohexadecanoyl-glycerol-3-phosphate O-acyltransferase | Glycerol 3-phosphate + proton + fa6coa,Iso-C16:0 CoA Isohexadecanoyl-CoA -> 1-isohexadecanoyl-sn-glycerol 3-phosphate (14-methyl-pentadecanoyl, iso-C16) + Coenzyme A | cytosol | 2.3.1.15 | (Eggerthella_lenta_CC82BHI2.CDS.248_CDS or Eggerthella_lenta_CC82BHI2.CDS.248) and (Eggerthella_lenta_CC82BHI2.CDS.223 or Eggerthella_lenta_CC82BHI2.CDS.223_CDS) | -
isohexadecanoyl-1-acylglycerol-3-phosphate O-acyltransferase | 1-isohexadecanoyl-sn-glycerol 3-phosphate (14-methyl-pentadecanoyl, iso-C16) + fa6coa,Iso-C16:0 CoA Isohexadecanoyl-CoA -> Coenzyme A + proton + 1,2-diisohexadecanoyl-sn-glycerol 3-phosphate (14-methyl-pentadecanoyl, iso-C16) | cytosol | 2.3.1.51 | Eggerthella_lenta_CC82BHI2.CDS.1894 or Eggerthella_lenta_CC82BHI2.CDS.252 or Eggerthella_lenta_CC82BHI2.CDS.252_CDS or Eggerthella_lenta_CC82BHI2.CDS.1894_CDS | -
isohexadecanoyl-phosphatidate cytidylyltransferase | CTP + proton + 1,2-diisohexadecanoyl-sn-glycerol 3-phosphate (14-methyl-pentadecanoyl, iso-C16) -> CDP-1,2-diisohexadecanoylglycerol (14-methyl-pentadecanoyl, iso-C16) + Diphosphate | cytosol | 2.7.7.41 | Eggerthella_lenta_CC82BHI2.CDS.376 or Eggerthella_lenta_CC82BHI2.CDS.376_CDS | -
isohexadecanoyl-CDPdiacylglycerolsn-glycerol-3-phosphate 3-phosphatidyltransferase | CDP-1,2-diisohexadecanoylglycerol (14-methyl-pentadecanoyl, iso-C16) + Glycerol 3-phosphate -> CMP + proton + Phosphatidylglycerophosphate (14-methylpentadecanoyl, iso-C16) | cytosol | 2.7.8.5 | Eggerthella_lenta_CC82BHI2.CDS.36_CDS or Eggerthella_lenta_CC82BHI2.CDS.970_CDS or Eggerthella_lenta_CC82BHI2.CDS.970 or Eggerthella_lenta_CC82BHI2.CDS.36 | -
isoheptadecanoyl-glycerol-3-phosphate O-acyltransferase | Glycerol 3-phosphate + fa11coa, Iso-C17:0 CoA Isoheptadecanoyl-CoA -> 1-isoheptadecanoyl-sn-glycerol 3-phosphate (15-methyl-hexadecanoyl, iso-C17) + Coenzyme A | cytosol | 2.3.1.15 | (Eggerthella_lenta_CC82BHI2.CDS.248 or Eggerthella_lenta_CC82BHI2.CDS.248_CDS) and (Eggerthella_lenta_CC82BHI2.CDS.223 or Eggerthella_lenta_CC82BHI2.CDS.223_CDS) | -
isoheptadecanoyl-1-acylglycerol-3-phosphate O-acyltransferase | 1-isoheptadecanoyl-sn-glycerol 3-phosphate (15-methyl-hexadecanoyl, iso-C17) + fa11coa, Iso-C17:0 CoA Isoheptadecanoyl-CoA -> Coenzyme A + 1,2-diisoheptadecanoyl-sn-glycerol 3-phosphate (15-methyl-hexadecanoyl, iso-C17) | cytosol | 2.3.1.51 | Eggerthella_lenta_CC82BHI2.CDS.1894 or Eggerthella_lenta_CC82BHI2.CDS.1894_CDS or Eggerthella_lenta_CC82BHI2.CDS.252_CDS or Eggerthella_lenta_CC82BHI2.CDS.252 | -
isoheptadecanoyl-phosphatidate cytidylyltransferase | CTP + proton + 1,2-diisoheptadecanoyl-sn-glycerol 3-phosphate (15-methyl-hexadecanoyl, iso-C17) -> CDP-1,2-diisoheptadecanoylglycerol (15-methyl-hexadecanoyl, iso-C17) + Diphosphate | cytosol | 2.7.7.41 | Eggerthella_lenta_CC82BHI2.CDS.376 or Eggerthella_lenta_CC82BHI2.CDS.376_CDS | -
isoheptadecanoyl-CDPdiacylglycerolsn-glycerol-3-phosphate 3-phosphatidyltransferase | CDP-1,2-diisoheptadecanoylglycerol (15-methyl-hexadecanoyl, iso-C17) + Glycerol 3-phosphate -> CMP + proton + Phosphatidylglycerophosphate (15-methyl-hexadecanoyl, iso-C17) | cytosol | 2.7.8.5 | Eggerthella_lenta_CC82BHI2.CDS.36_CDS or Eggerthella_lenta_CC82BHI2.CDS.970_CDS or Eggerthella_lenta_CC82BHI2.CDS.36 or Eggerthella_lenta_CC82BHI2.CDS.970 | -
isoheptadecanoyl-Phosphatidylglycerophosphate phosphohydrolase | Water + Phosphatidylglycerophosphate (15-methyl-hexadecanoyl, iso-C17) -> Phosphatidylglycerol (15-methyl-hexadecanoyl, iso-C17) + hydrogenphosphate | cytosol | 3.1.3.27 | - | -
isoheptadecanoyl-CDPdiacylglycerol-serine O-phosphatidyltransferase | CDP-1,2-diisoheptadecanoylglycerol (15-methyl-hexadecanoyl, iso-C17) + L-serine -> CMP + proton + Phosphatidylserine (15-methyl-hexadecanoyl, iso-C17) | cytosol | 2.7.8.8 | - | -
isoheptadecanoyl-phosphatidylserine decarboxylase | proton + Phosphatidylserine (15-methyl-hexadecanoyl, iso-C17) -> Carbon dioxide + Phosphatidylethanolamine (15-methyl-hexadecanoyl, iso-C17) | cytosol | 4.1.1.65 | - | -
glycerol-3-phosphate cytidylyltransferase | CTP + Glycerol 3-phosphate + proton -> CDPglycerol + Diphosphate | cytosol | 2.7.7.39 | Eggerthella_lenta_CC82BHI2.CDS.2006_CDS or Eggerthella_lenta_CC82BHI2.CDS.2006 | -
Glycerol-3-Phosphate Dehydrogenase (NAD) | Glycerol 3-phosphate + Nicotinamide adenine dinucleotide <-> Dihydroxyacetone phosphate + proton + Nicotinamide adenine dinucleotide - reduced | cytosol | 1.1.1.94 | (Eggerthella_lenta_CC82BHI2.CDS.247 or Eggerthella_lenta_CC82BHI2.CDS.247_CDS) or (Eggerthella_lenta_CC82BHI2.CDS.247_CDS or Eggerthella_lenta_CC82BHI2.CDS.247) | -
Acyl-CoA:glycerone-phosphate O-acyltransferase | Acyl coenzyme A + Dihydroxyacetone phosphate <-> 1-acylglycerone 3-phosphate(2-) + Coenzyme A + proton | cytosol | - | Eggerthella_lenta_CC82BHI2.CDS.2505_CDS or Eggerthella_lenta_CC82BHI2.CDS.2505 | -
glycerol-3-phosphate dehydrogenase (NADP) | Glycerol 3-phosphate + Nicotinamide adenine dinucleotide phosphate -> Dihydroxyacetone phosphate + proton + Nicotinamide adenine dinucleotide phosphate - reduced | cytosol | 1.1.1.94 | (Eggerthella_lenta_CC82BHI2.CDS.247 or Eggerthella_lenta_CC82BHI2.CDS.247_CDS) or (Eggerthella_lenta_CC82BHI2.CDS.247_CDS or Eggerthella_lenta_CC82BHI2.CDS.247) | -
Phosphatidylserine syntase (n-C18:0) | CDP-1,2-dioctadecanoylglycerol + L-serine -> CMP + proton + phosphatidylserine (dioctadecanoyl, n-C18:0) | cytosol | 2.7.8.8 | - | -
Phosphatidylserine decarboxylase (n-C18:0) | proton + phosphatidylserine (dioctadecanoyl, n-C18:0) -> Carbon dioxide + phosphatidylethanolamine (dioctadecanoyl, n-C18:0) | cytosol | 4.1.1.65 | - | -
diacylglycerol kinase (n-C12:0) | 1,2-Diacyl-sn-glycerol (didodecanoyl, n-C12:0) + ATP -> ADP + proton + 1,2-didodecanoyl-sn-glycerol 3-phosphate | cytosol | 2.7.1.107 | Eggerthella_lenta_CC82BHI2.CDS.991_CDS or Eggerthella_lenta_CC82BHI2.CDS.991 | -
diacylglycerol kinase (n-C14:0) | 1,2-Diacyl-sn-glycerol (ditetradecanoyl, n-C14:0) + ATP -> ADP + proton + 1,2-ditetradecanoyl-sn-glycerol 3-phosphate | cytosol | 2.7.1.107 | Eggerthella_lenta_CC82BHI2.CDS.991 or Eggerthella_lenta_CC82BHI2.CDS.991_CDS | -
diacylglycerol kinase (n-C14:1) | 1,2-Diacyl-sn-glycerol (ditetradec-7-enoyl, n-C14:1) + ATP -> ADP + proton + 1,2-ditetradec-7-enoyl-sn-glycerol 3-phosphate | cytosol | 2.7.1.107 | Eggerthella_lenta_CC82BHI2.CDS.991_CDS or Eggerthella_lenta_CC82BHI2.CDS.991 | -
diacylglycerol kinase (n-C16:0) | 1,2-Diacyl-sn-glycerol (dihexadecanoyl, n-C16:0) + ATP -> ADP + proton + 1,2-dihexadecanoyl-sn-glycerol 3-phosphate | cytosol | 2.7.1.107 | Eggerthella_lenta_CC82BHI2.CDS.991 or Eggerthella_lenta_CC82BHI2.CDS.991_CDS | -
diacylglycerol kinase (n-C16:1) | 1,2-Diacyl-sn-glycerol (dihexadec-9-enoyl, n-C16:1) + ATP -> ADP + proton + 1,2-dihexadec-9-enoyl-sn-glycerol 3-phosphate | cytosol | 2.7.1.107 | Eggerthella_lenta_CC82BHI2.CDS.991_CDS or Eggerthella_lenta_CC82BHI2.CDS.991 | -
diacylglycerol kinase (n-C18:0) | 1,2-Diacyl-sn-glycerol (dioctadecanoyl, n-C18:0) + ATP -> ADP + proton + 1,2-dioctadecanoyl-sn-glycerol 3-phosphate | cytosol | 2.7.1.107 | Eggerthella_lenta_CC82BHI2.CDS.991 or Eggerthella_lenta_CC82BHI2.CDS.991_CDS | -
diacylglycerol kinase (n-C18:1) | 1,2-Diacyl-sn-glycerol (dioctadec-11-enoyl, n-C18:1) + ATP -> ADP + proton + 1,2-dioctadec-11-enoyl-sn-glycerol 3-phosphate | cytosol | 2.7.1.107 | Eggerthella_lenta_CC82BHI2.CDS.991 or Eggerthella_lenta_CC82BHI2.CDS.991_CDS | -
dihydroxyacetone kinase | ATP + glycerone -> ADP + Dihydroxyacetone phosphate + proton | cytosol | 2.7.1.29 | (Eggerthella_lenta_CC82BHI2.CDS.2720 or Eggerthella_lenta_CC82BHI2.CDS.2720_CDS) or (Eggerthella_lenta_CC82BHI2.CDS.2719_CDS or Eggerthella_lenta_CC82BHI2.CDS.2719) or (Eggerthella_lenta_CC82BHI2.CDS.1994 or Eggerthella_lenta_CC82BHI2.CDS.1994_CDS or Eggerthella_lenta_CC82BHI2.CDS.1954 or Eggerthella_lenta_CC82BHI2.CDS.1954_CDS) | -
Ethanolamine-Phosphate Cytidylyltransferase | (2-Aminoethyl)phosphonate + CTP + proton -> CMP-2-aminoethylphosphonate + Diphosphate | cytosol | 2.7.7.14 | Eggerthella_lenta_CC82BHI2.CDS.1979_CDS or Eggerthella_lenta_CC82BHI2.CDS.1979 | -
Glycerophosphodiester Phosphodiesterase (Glycerophosphocholine) | sn-Glycero-3-phosphocholine + Water -> Choline + Glycerol 3-phosphate + proton | cytosol | 3.1.4.2, 3.1.4.46 | Eggerthella_lenta_CC82BHI2.CDS.1591_CDS or Eggerthella_lenta_CC82BHI2.CDS.1591 | -
Choline dehydrogenase (NADP) | Choline + Nicotinamide adenine dinucleotide phosphate <-> betaine aldehyde + proton + Nicotinamide adenine dinucleotide phosphate - reduced | cytosol | - | Eggerthella_lenta_CC82BHI2.CDS.367_CDS or Eggerthella_lenta_CC82BHI2.CDS.367 | -
anteisoheptadecanoyl-Diacylglycerol kinase | 1,2-Dianteisoheptadecanoyl-sn-glycerol + ATP -> ADP + proton + 1,2-dianteisoheptadecanoyl-sn-glycerol 3-phosphate (14-methyl-hexadecanoyl, anteiso-C17) | cytosol | 2.7.1.107 | Eggerthella_lenta_CC82BHI2.CDS.991_CDS or Eggerthella_lenta_CC82BHI2.CDS.991 | -
anteisopentadecanoyl-Diacylglycerol kinase | 1,2-Dianteisopentadecanoyl-sn-glycerol + ATP -> ADP + proton + 1,2-dianteisopentadecanoyl-sn-glycerol 3-phosphate (12-methyl-tetradecanoyl, anteiso-C15) | cytosol | 2.7.1.107 | Eggerthella_lenta_CC82BHI2.CDS.991 or Eggerthella_lenta_CC82BHI2.CDS.991_CDS | -
isoheptadecanoyl-Diacylglycerol kinase | 1,2-Diisoheptadecanoyl-sn-glycerol + ATP -> ADP + proton + 1,2-diisoheptadecanoyl-sn-glycerol 3-phosphate (15-methyl-hexadecanoyl, iso-C17) | cytosol | 2.7.1.107 | Eggerthella_lenta_CC82BHI2.CDS.991_CDS or Eggerthella_lenta_CC82BHI2.CDS.991 | -
isohexadecanoyl-Diacylglycerol kinase | 1,2-Diisohexadecanoyl-sn-glycerol + ATP -> ADP + proton + 1,2-diisohexadecanoyl-sn-glycerol 3-phosphate (14-methyl-pentadecanoyl, iso-C16) | cytosol | 2.7.1.107 | Eggerthella_lenta_CC82BHI2.CDS.991_CDS or Eggerthella_lenta_CC82BHI2.CDS.991 | -
isopentadecanoyl-Diacylglycerol kinase | 1,2-Diisopentadecanoyl-sn-glycerol + ATP -> ADP + proton + 1,2-diisopentadecanoyl-sn-glycerol 3-phosphate (13-methyl-tetradecanoyl, iso-C15) | cytosol | 2.7.1.107 | Eggerthella_lenta_CC82BHI2.CDS.991 or Eggerthella_lenta_CC82BHI2.CDS.991_CDS | -
isotetradecanoyl-Diacylglycerol kinase | 1,2-Diisotetradecanoyl-sn-glycerol + ATP -> ADP + proton + 1,2-diisotetradecanoyl-sn-glycerol 3-phosphate (12-methyl-tridecanoyl, iso-C14) | cytosol | 2.7.1.107 | Eggerthella_lenta_CC82BHI2.CDS.991_CDS or Eggerthella_lenta_CC82BHI2.CDS.991 | -
Lysolecithin 2,3-acylmutase | 2-Acyl-Sn-Glycero-3-Phosphocholine <-> lysophosphatidylcholine | cytosol | - | Eggerthella_lenta_CC82BHI2.CDS.897 or Eggerthella_lenta_CC82BHI2.CDS.897_CDS or Eggerthella_lenta_CC82BHI2.CDS.1839_CDS or Eggerthella_lenta_CC82BHI2.CDS.1839 | -
Lysophospholipase L1 (2-acylglycerophosphoethanolamine, n-C12:0) | 1-Acyl-sn-glycero-3-phosphoethanolamine (n-C12:0) + Water -> laurate + sn-Glycero-3-phosphoethanolamine + proton | cytosol | 3.1.1.5 | Eggerthella_lenta_CC82BHI2.CDS.2292 or Eggerthella_lenta_CC82BHI2.CDS.3268 or Eggerthella_lenta_CC82BHI2.CDS.3268_CDS or Eggerthella_lenta_CC82BHI2.CDS.2292_CDS | -
Glycerophosphodiester phosphodiesterase (Glycerophosphoethanolamine) | sn-Glycero-3-phosphoethanolamine + Water -> Ethanolamine + Glycerol 3-phosphate + proton | cytosol | 3.1.4.46 | Eggerthella_lenta_CC82BHI2.CDS.1591_CDS or Eggerthella_lenta_CC82BHI2.CDS.1591 | -
Lysophospholipase L1 (2-acylglycerophosphoethanolamine, n-C14:0) | 1-Acyl-sn-glycero-3-phosphoethanolamine (n-C14:0) + Water -> sn-Glycero-3-phosphoethanolamine + proton + tetradecanoate (n-C14:0) | cytosol | 3.1.1.5 | Eggerthella_lenta_CC82BHI2.CDS.2292_CDS or Eggerthella_lenta_CC82BHI2.CDS.2292 or Eggerthella_lenta_CC82BHI2.CDS.3268 or Eggerthella_lenta_CC82BHI2.CDS.3268_CDS | -
Lysophospholipase L1 (2-acylglycerophosphoethanolamine, n-C14:1) | 1-Acyl-sn-glycero-3-phosphoethanolamine (n-C14:1) + Water -> sn-Glycero-3-phosphoethanolamine + proton + tetradecenoate (n-C14:1) | cytosol | 3.1.1.5 | Eggerthella_lenta_CC82BHI2.CDS.2292_CDS or Eggerthella_lenta_CC82BHI2.CDS.3268_CDS or Eggerthella_lenta_CC82BHI2.CDS.3268 or Eggerthella_lenta_CC82BHI2.CDS.2292 | -
Lysophospholipase L1 (2-acylglycerophosphoethanolamine, n-C16:0) | 1-Acyl-sn-glycero-3-phosphoethanolamine (n-C16:0) + Water -> sn-Glycero-3-phosphoethanolamine + proton + Hexadecanoate (n-C16:0) | cytosol | 3.1.1.5 | Eggerthella_lenta_CC82BHI2.CDS.3268_CDS or Eggerthella_lenta_CC82BHI2.CDS.3268 or Eggerthella_lenta_CC82BHI2.CDS.2292 or Eggerthella_lenta_CC82BHI2.CDS.2292_CDS | -
Lysophospholipase L1 (2-acylglycerophosphoethanolamine, n-C16:1) | 1-Acyl-sn-glycero-3-phosphoethanolamine (n-C16:1) + Water -> sn-Glycero-3-phosphoethanolamine + proton + Hexadecenoate (n-C16:1) | cytosol | 3.1.1.5 | Eggerthella_lenta_CC82BHI2.CDS.2292_CDS or Eggerthella_lenta_CC82BHI2.CDS.3268_CDS or Eggerthella_lenta_CC82BHI2.CDS.2292 or Eggerthella_lenta_CC82BHI2.CDS.3268 | -
Lysophospholipase L1 (2-acylglycerophosphoethanolamine, n-C18:0) | 1-Acyl-sn-glycero-3-phosphoethanolamine (n-C18:0) + Water -> sn-Glycero-3-phosphoethanolamine + proton + octadecanoate (n-C18:0) | cytosol | 3.1.1.5 | Eggerthella_lenta_CC82BHI2.CDS.2292_CDS or Eggerthella_lenta_CC82BHI2.CDS.3268_CDS or Eggerthella_lenta_CC82BHI2.CDS.3268 or Eggerthella_lenta_CC82BHI2.CDS.2292 | -
Lysophospholipase L1 (2-acylglycerophosphoethanolamine, n-C18:1) | 1-Acyl-sn-glycero-3-phosphoethanolamine (n-C18:1) + Water -> sn-Glycero-3-phosphoethanolamine + proton + octadecenoate (n-C18:1) | cytosol | 3.1.1.5 | Eggerthella_lenta_CC82BHI2.CDS.3268 or Eggerthella_lenta_CC82BHI2.CDS.2292 or Eggerthella_lenta_CC82BHI2.CDS.3268_CDS or Eggerthella_lenta_CC82BHI2.CDS.2292_CDS | -
Lysophospholipase L1 (2-acylglycerophosphoglycerol, n-C12:0) | 1-Acyl-sn-glycero-3-phosphoglycerol (n-C12:0) + Water -> laurate + Glycerophosphoglycerol + proton | cytosol | 3.1.1.5 | Eggerthella_lenta_CC82BHI2.CDS.2292_CDS or Eggerthella_lenta_CC82BHI2.CDS.3268_CDS or Eggerthella_lenta_CC82BHI2.CDS.3268 or Eggerthella_lenta_CC82BHI2.CDS.2292 | -
Glycerophosphodiester phosphodiesterase (Glycerophosphoglycerol) | Glycerophosphoglycerol + Water -> Glycerol 3-phosphate + Glycerol + proton | cytosol | 3.1.4.46 | Eggerthella_lenta_CC82BHI2.CDS.1591_CDS or Eggerthella_lenta_CC82BHI2.CDS.1591 | -
Lysophospholipase L1 (2-acylglycerophosphoglycerol, n-C14:0) | 1-Acyl-sn-glycero-3-phosphoglycerol (n-C14:0) + Water -> Glycerophosphoglycerol + proton + tetradecanoate (n-C14:0) | cytosol | 3.1.1.5 | Eggerthella_lenta_CC82BHI2.CDS.2292_CDS or Eggerthella_lenta_CC82BHI2.CDS.2292 or Eggerthella_lenta_CC82BHI2.CDS.3268 or Eggerthella_lenta_CC82BHI2.CDS.3268_CDS | -
Lysophospholipase L1 (2-acylglycerophosphoglycerol, n-C14:1) | 1-Acyl-sn-glycero-3-phosphoglycerol (n-C14:1) + Water -> Glycerophosphoglycerol + proton + tetradecenoate (n-C14:1) | cytosol | 3.1.1.5 | Eggerthella_lenta_CC82BHI2.CDS.2292_CDS or Eggerthella_lenta_CC82BHI2.CDS.2292 or Eggerthella_lenta_CC82BHI2.CDS.3268 or Eggerthella_lenta_CC82BHI2.CDS.3268_CDS | -
Lysophospholipase L1 (2-acylglycerophosphoglycerol, n-C16:0) | 1-Acyl-sn-glycero-3-phosphoglycerol (n-C16:0) + Water -> Glycerophosphoglycerol + proton + Hexadecanoate (n-C16:0) | cytosol | 3.1.1.5 | Eggerthella_lenta_CC82BHI2.CDS.2292_CDS or Eggerthella_lenta_CC82BHI2.CDS.3268_CDS or Eggerthella_lenta_CC82BHI2.CDS.2292 or Eggerthella_lenta_CC82BHI2.CDS.3268 | -
Lysophospholipase L1 (2-acylglycerophosphoglycerol, n-C16:1) | 1-Acyl-sn-glycero-3-phosphoglycerol (n-C16:1) + Water -> Glycerophosphoglycerol + proton + Hexadecenoate (n-C16:1) | cytosol | 3.1.1.5 | Eggerthella_lenta_CC82BHI2.CDS.3268_CDS or Eggerthella_lenta_CC82BHI2.CDS.3268 or Eggerthella_lenta_CC82BHI2.CDS.2292 or Eggerthella_lenta_CC82BHI2.CDS.2292_CDS | -
Lysophospholipase L1 (2-acylglycerophosphoglycerol, n-C18:0) | 1-Acyl-sn-glycero-3-phosphoglycerol (n-C18:0) + Water -> Glycerophosphoglycerol + proton + octadecanoate (n-C18:0) | cytosol | 3.1.1.5 | Eggerthella_lenta_CC82BHI2.CDS.2292_CDS or Eggerthella_lenta_CC82BHI2.CDS.3268_CDS or Eggerthella_lenta_CC82BHI2.CDS.2292 or Eggerthella_lenta_CC82BHI2.CDS.3268 | -
Lysophospholipase L1 (2-acylglycerophosphoglycerol, n-C18:1) | 1-Acyl-sn-glycero-3-phosphoglycerol (n-C18:1) + Water -> Glycerophosphoglycerol + proton + octadecenoate (n-C18:1) | cytosol | 3.1.1.5 | Eggerthella_lenta_CC82BHI2.CDS.3268_CDS or Eggerthella_lenta_CC82BHI2.CDS.3268 or Eggerthella_lenta_CC82BHI2.CDS.2292 or Eggerthella_lenta_CC82BHI2.CDS.2292_CDS | -
Lysophospholipase L2 (2-acylglycerophosphotidate, n-C12:0) | 2-dodecanoyl-sn-glycerol 3-phosphate + Water -> laurate + Glycerol 3-phosphate + 2 proton | cytosol | 3.1.1.5 | Eggerthella_lenta_CC82BHI2.CDS.3268_CDS or Eggerthella_lenta_CC82BHI2.CDS.3268 or Eggerthella_lenta_CC82BHI2.CDS.2292 or Eggerthella_lenta_CC82BHI2.CDS.2292_CDS | -
Lysophospholipase L2 (2-acylglycerophosphotidate, n-C14:0) | 2-tetradecanoyl-sn-glycerol 3-phosphate + Water -> Glycerol 3-phosphate + 2 proton + tetradecanoate (n-C14:0) | cytosol | 3.1.1.5 | Eggerthella_lenta_CC82BHI2.CDS.2292_CDS or Eggerthella_lenta_CC82BHI2.CDS.3268 or Eggerthella_lenta_CC82BHI2.CDS.2292 or Eggerthella_lenta_CC82BHI2.CDS.3268_CDS | -
Lysophospholipase L2 (2-acylglycerophosphotidate, n-C14:1) | 2-tetradec-7-enoyl-sn-glycerol 3-phosphate + Water -> Glycerol 3-phosphate + 2 proton + tetradecenoate (n-C14:1) | cytosol | 3.1.1.5 | Eggerthella_lenta_CC82BHI2.CDS.2292_CDS or Eggerthella_lenta_CC82BHI2.CDS.2292 or Eggerthella_lenta_CC82BHI2.CDS.3268 or Eggerthella_lenta_CC82BHI2.CDS.3268_CDS | -
Lysophospholipase L2 (2-acylglycerophosphotidate, n-C16:0) | 2-hexadecanoyl-sn-glycerol 3-phosphate + Water -> Glycerol 3-phosphate + 2 proton + Hexadecanoate (n-C16:0) | cytosol | 3.1.1.5 | Eggerthella_lenta_CC82BHI2.CDS.3268 or Eggerthella_lenta_CC82BHI2.CDS.2292 or Eggerthella_lenta_CC82BHI2.CDS.3268_CDS or Eggerthella_lenta_CC82BHI2.CDS.2292_CDS | -
Lysophospholipase L2 (2-acylglycerophosphotidate, n-C16:1) | 2-hexadec-9-enoyl-sn-glycerol 3-phosphate + Water -> Glycerol 3-phosphate + 2 proton + Hexadecenoate (n-C16:1) | cytosol | 3.1.1.5 | Eggerthella_lenta_CC82BHI2.CDS.2292_CDS or Eggerthella_lenta_CC82BHI2.CDS.3268_CDS or Eggerthella_lenta_CC82BHI2.CDS.2292 or Eggerthella_lenta_CC82BHI2.CDS.3268 | -
Lysophospholipase L2 (2-acylglycerophosphotidate, n-C18:0) | 2-octadecanoyl-sn-glycerol 3-phosphate + Water -> Glycerol 3-phosphate + 2 proton + octadecanoate (n-C18:0) | cytosol | 3.1.1.5 | Eggerthella_lenta_CC82BHI2.CDS.3268 or Eggerthella_lenta_CC82BHI2.CDS.2292 or Eggerthella_lenta_CC82BHI2.CDS.3268_CDS or Eggerthella_lenta_CC82BHI2.CDS.2292_CDS | -
Lysophospholipase L2 (2-acylglycerophosphotidate, n-C18:1) | 2-octadec-11-enoyl-sn-glycerol 3-phosphate + Water -> Glycerol 3-phosphate + 2 proton + octadecenoate (n-C18:1) | cytosol | 3.1.1.5 | Eggerthella_lenta_CC82BHI2.CDS.2292_CDS or Eggerthella_lenta_CC82BHI2.CDS.3268_CDS or Eggerthella_lenta_CC82BHI2.CDS.3268 or Eggerthella_lenta_CC82BHI2.CDS.2292 | -
Lysophospholipase L2 (2-acylglycerophosphoethanolamine, n-C12:0) | 2-Acyl-sn-glycero-3-phosphoethanolamine (n-C12:0) + Water -> laurate + sn-Glycero-3-phosphoethanolamine + proton | cytosol | 3.1.1.5 | Eggerthella_lenta_CC82BHI2.CDS.2292_CDS or Eggerthella_lenta_CC82BHI2.CDS.3268_CDS or Eggerthella_lenta_CC82BHI2.CDS.3268 or Eggerthella_lenta_CC82BHI2.CDS.2292 | -
Lysophospholipase L2 (2-acylglycerophosphoethanolamine, n-C14:0) | 2-Acyl-sn-glycero-3-phosphoethanolamine (n-C14:0) + Water -> sn-Glycero-3-phosphoethanolamine + proton + tetradecanoate (n-C14:0) | cytosol | 3.1.1.5 | Eggerthella_lenta_CC82BHI2.CDS.3268_CDS or Eggerthella_lenta_CC82BHI2.CDS.2292 or Eggerthella_lenta_CC82BHI2.CDS.3268 or Eggerthella_lenta_CC82BHI2.CDS.2292_CDS | -
Lysophospholipase L2 (2-acylglycerophosphoethanolamine, n-C14:1) | 2-Acyl-sn-glycero-3-phosphoethanolamine (n-C14:1) + Water -> sn-Glycero-3-phosphoethanolamine + proton + tetradecenoate (n-C14:1) | cytosol | 3.1.1.5 | Eggerthella_lenta_CC82BHI2.CDS.3268 or Eggerthella_lenta_CC82BHI2.CDS.2292 or Eggerthella_lenta_CC82BHI2.CDS.3268_CDS or Eggerthella_lenta_CC82BHI2.CDS.2292_CDS | -
Lysophospholipase L2 (2-acylglycerophosphoethanolamine, n-C16:0) | 2-Acyl-sn-glycero-3-phosphoethanolamine (n-C16:0) + Water -> sn-Glycero-3-phosphoethanolamine + proton + Hexadecanoate (n-C16:0) | cytosol | 3.1.1.5 | Eggerthella_lenta_CC82BHI2.CDS.3268_CDS or Eggerthella_lenta_CC82BHI2.CDS.2292 or Eggerthella_lenta_CC82BHI2.CDS.3268 or Eggerthella_lenta_CC82BHI2.CDS.2292_CDS | -
Lysophospholipase L2 (2-acylglycerophosphoethanolamine, n-C16:1) | 2-Acyl-sn-glycero-3-phosphoethanolamine (n-C16:1) + Water -> sn-Glycero-3-phosphoethanolamine + proton + Hexadecenoate (n-C16:1) | cytosol | 3.1.1.5 | Eggerthella_lenta_CC82BHI2.CDS.2292_CDS or Eggerthella_lenta_CC82BHI2.CDS.3268 or Eggerthella_lenta_CC82BHI2.CDS.2292 or Eggerthella_lenta_CC82BHI2.CDS.3268_CDS | -
Lysophospholipase L2 (2-acylglycerophosphoethanolamine, n-C18:0) | 2-Acyl-sn-glycero-3-phosphoethanolamine (n-C18:0) + Water -> sn-Glycero-3-phosphoethanolamine + proton + octadecanoate (n-C18:0) | cytosol | 3.1.1.5 | Eggerthella_lenta_CC82BHI2.CDS.2292_CDS or Eggerthella_lenta_CC82BHI2.CDS.3268_CDS or Eggerthella_lenta_CC82BHI2.CDS.2292 or Eggerthella_lenta_CC82BHI2.CDS.3268 | -
Lysophospholipase L2 (2-acylglycerophosphoethanolamine, n-C18:1) | 2-Acyl-sn-glycero-3-phosphoethanolamine (n-C18:1) + Water -> sn-Glycero-3-phosphoethanolamine + proton + octadecenoate (n-C18:1) | cytosol | 3.1.1.5 | Eggerthella_lenta_CC82BHI2.CDS.2292_CDS or Eggerthella_lenta_CC82BHI2.CDS.3268 or Eggerthella_lenta_CC82BHI2.CDS.2292 or Eggerthella_lenta_CC82BHI2.CDS.3268_CDS | -
Lysophospholipase L2 (2-acylglycerophosphoglycerol, n-C12:0) | 2-Acyl-sn-glycero-3-phosphoglycerol (n-C12:0) + Water -> laurate + Glycerophosphoglycerol + proton | cytosol | 3.1.1.5 | Eggerthella_lenta_CC82BHI2.CDS.3268 or Eggerthella_lenta_CC82BHI2.CDS.2292 or Eggerthella_lenta_CC82BHI2.CDS.3268_CDS or Eggerthella_lenta_CC82BHI2.CDS.2292_CDS | -
Lysophospholipase L2 (2-acylglycerophosphoglycerol, n-C14:0) | 2-Acyl-sn-glycero-3-phosphoglycerol (n-C14:0) + Water -> Glycerophosphoglycerol + proton + tetradecanoate (n-C14:0) | cytosol | 3.1.1.5 | Eggerthella_lenta_CC82BHI2.CDS.3268 or Eggerthella_lenta_CC82BHI2.CDS.2292 or Eggerthella_lenta_CC82BHI2.CDS.3268_CDS or Eggerthella_lenta_CC82BHI2.CDS.2292_CDS | -
Lysophospholipase L2 (2-acylglycerophosphoglycerol, n-C14:1) | 2-Acyl-sn-glycero-3-phosphoglycerol (n-C14:1) + Water -> Glycerophosphoglycerol + proton + tetradecenoate (n-C14:1) | cytosol | 3.1.1.5 | Eggerthella_lenta_CC82BHI2.CDS.2292_CDS or Eggerthella_lenta_CC82BHI2.CDS.2292 or Eggerthella_lenta_CC82BHI2.CDS.3268 or Eggerthella_lenta_CC82BHI2.CDS.3268_CDS | -
Lysophospholipase L2 (2-acylglycerophosphoglycerol, n-C16:0) | 2-Acyl-sn-glycero-3-phosphoglycerol (n-C16:0) + Water -> Glycerophosphoglycerol + proton + Hexadecanoate (n-C16:0) | cytosol | 3.1.1.5 | Eggerthella_lenta_CC82BHI2.CDS.3268_CDS or Eggerthella_lenta_CC82BHI2.CDS.2292 or Eggerthella_lenta_CC82BHI2.CDS.3268 or Eggerthella_lenta_CC82BHI2.CDS.2292_CDS | -
Lysophospholipase L2 (2-acylglycerophosphoglycerol, n-C16:1) | 2-Acyl-sn-glycero-3-phosphoglycerol (n-C16:1) + Water -> Glycerophosphoglycerol + proton + Hexadecenoate (n-C16:1) | cytosol | 3.1.1.5 | Eggerthella_lenta_CC82BHI2.CDS.3268 or Eggerthella_lenta_CC82BHI2.CDS.2292 or Eggerthella_lenta_CC82BHI2.CDS.3268_CDS or Eggerthella_lenta_CC82BHI2.CDS.2292_CDS | -
Lysophospholipase L2 (2-acylglycerophosphoglycerol, n-C18:0) | 2-Acyl-sn-glycero-3-phosphoglycerol (n-C18:0) + Water -> Glycerophosphoglycerol + proton + octadecanoate (n-C18:0) | cytosol | 3.1.1.5 | Eggerthella_lenta_CC82BHI2.CDS.2292_CDS or Eggerthella_lenta_CC82BHI2.CDS.2292 or Eggerthella_lenta_CC82BHI2.CDS.3268 or Eggerthella_lenta_CC82BHI2.CDS.3268_CDS | -
Lysophospholipase L2 (2-acylglycerophosphoglycerol, n-C18:1) | 2-Acyl-sn-glycero-3-phosphoglycerol (n-C18:1) + Water -> Glycerophosphoglycerol + proton + octadecenoate (n-C18:1) | cytosol | 3.1.1.5 | Eggerthella_lenta_CC82BHI2.CDS.3268 or Eggerthella_lenta_CC82BHI2.CDS.2292 or Eggerthella_lenta_CC82BHI2.CDS.3268_CDS or Eggerthella_lenta_CC82BHI2.CDS.2292_CDS | -
CTP:N-methylethanolamine-phosphate cytidylyltransferase | N-methylethanolaminium phosphate(1-) + CTP + proton <-> CDP-N-methylethanolamine + Diphosphate | cytosol | - | Eggerthella_lenta_CC82BHI2.CDS.863 or Eggerthella_lenta_CC82BHI2.CDS.863_CDS | -
Phosphoethanolamine Cytidyltransferase | CTP + O-phosphonatoethanaminium(1-) + proton -> CDP-ethanolamine(1-) + Diphosphate | cytosol | 2.7.7.14 | Eggerthella_lenta_CC82BHI2.CDS.1979_CDS or Eggerthella_lenta_CC82BHI2.CDS.1979 | -
Alkyl Acylglycerol Phosphoethanolamine Transferase | 1-alkyl 2-acylglycerol + CDP-ethanolamine(1-) + proton -> 1-alkyl 2-acylglycerol 3-phosphoethanolamine + CMP + Water | cytosol | - | Eggerthella_lenta_CC82BHI2.CDS.716_CDS or Eggerthella_lenta_CC82BHI2.CDS.716 | -

Subsystem: Glycerophospholipid metabolism